pyrimidine ribonucleosides salvage II

Organism: Ostreococcus lucimarinus
Source: OlucimarinusCyc enzyme list, placed on PMN pathways by enzyme name (computationally predicted pathway/genome database)

Reactions in order:
1. H+ + H2O + cytidine => uridine + ammonium (EC 3.5.4.5; CYTIDEAM2-RXN)
   enzyme: cytidine deaminase, encoded by GWEUK.5.350.1
2. uridine + H2O => D-ribofuranose + uracil (EC 3.2.2.3; URIDINE-NUCLEOSIDASE-RXN)
   enzyme: uridine nucleosidase, encoded by EUGENE.0100010203, E_GWEUK.5.320.1

Genes (3): GWEUK.5.350.1, EUGENE.0100010203, E_GWEUK.5.320.1

Identifier: PWY-6556
Pathway class: Pyrimidine Nucleotide Salvage; Pyrimidine Ribonucleoside Degradation
Part of: superpathway of pyrimidine ribonucleosides salvage
Evidence in the reference record: experimental

Summary (from the reference record of this pathway):
In plants, the pyrimidine nucleoside cytidine is first deaminated by cytidine deaminase to uridine [PMID 10024464, 10469156]. Uridine, also a pyrimidine nucleoside, is hydrolyzed by uridine nucleosidase to free the pyrimidine base uracil by removal of the sugar ribose group [PMID 19293370]. Both uracil and uridine can be scavenged to pyrimidine nucleotide via a salvage pathway. Alternatively, uracil can be further degraded to beta-alanine by releasing NH3 and CO2 in a three step reductive pathway (uracil degradation II (reductive)). Beta-alanine is a precursor of pentothenate and coenzyme A. In contrast, in E. coli and mammals, uridine is converted by uridine phosphorylase to the free uracil base and a phosphorylated ribose (pyrimidine ribonucleosides degradation I).
